Organism: Jiangella aurantiaca. Proteins placed by automatic annotation (unreviewed entries).

Member: thymidylate synthase (EC 2.1.1.45). Genes: thyA (E1262_11460, A0A4R5AID8)
  dUMP + (6R)-5,10-methylene-5,6,7,8-tetrahydrofolate = 7,8-dihydrofolate + dTMP [RHEA:12104]

Pathway: dTTP biosynthesis (pyrimidine metabolism) in Jiangella aurantiaca.
